Clusters of the STRING functional association network
Organism: Batrachochytrium dendrobatidis JAM81
Each line gives the genes, then the name.

F4NU35_BATDJ, F4NU50_BATDJ, F4NVK7_BATDJ, F4NWS5_BATDJ, F4NZR4_BATDJ, F4P3I2_BATDJ -> Mixed, incl. DEK, C-terminal, and Putative serine esterase (DUF676)
F4NRE9_BATDJ, F4NRN7_BATDJ, F4NRN8_BATDJ, F4NRZ3_BATDJ, F4NSI1_BATDJ, F4NSR2_BATDJ, F4NSW2_BATDJ, F4NT00_BATDJ, F4NT01_BATDJ, F4NT83_BATDJ, F4NTG3_BATDJ, F4NTX7_BATDJ, F4NUA0_BATDJ, F4NUD7_BATDJ, F4NUP6_BATDJ, F4NUS0_BATDJ, F4NUZ4_BATDJ, F4NV70_BATDJ, F4NV83_BATDJ, F4NW54_BATDJ, F4NWI3_BATDJ, F4NWW4_BATDJ, F4NXL7_BATDJ, F4NXS8_BATDJ, ALG13, F4NYQ4_BATDJ, F4NZC1_BATDJ, F4P079_BATDJ, F4P110_BATDJ, F4P143_BATDJ, F4P1B1_BATDJ, F4P326_BATDJ, F4P3S1_BATDJ, F4P4B3_BATDJ, F4P4D1_BATDJ, F4P5J6_BATDJ, F4P5K9_BATDJ, F4P5T1_BATDJ, F4P6A7_BATDJ, F4P6L5_BATDJ, F4P6Q5_BATDJ, F4P8T0_BATDJ, F4P999_BATDJ, F4P9G2_BATDJ, F4P9K6_BATDJ, F4P9Y7_BATDJ, F4PB50_BATDJ, F4PBG9_BATDJ, F4PBM6_BATDJ, F4PC77_BATDJ, F4PDM2_BATDJ, ALG14 -> N-Glycan biosynthesis, and Protein targeting to ER
F4NRE9_BATDJ, F4NRN8_BATDJ, F4NRZ3_BATDJ, F4NSW2_BATDJ, F4NT00_BATDJ, F4NT01_BATDJ, F4NTG3_BATDJ, F4NTX7_BATDJ, F4NUA0_BATDJ, F4NUP6_BATDJ, F4NUS0_BATDJ, F4NV70_BATDJ, F4NV83_BATDJ, F4NXS8_BATDJ, ALG13, F4NYQ4_BATDJ, F4NZC1_BATDJ, F4P110_BATDJ, F4P143_BATDJ, F4P1B1_BATDJ, F4P326_BATDJ, F4P3S1_BATDJ, F4P4B3_BATDJ, F4P4D1_BATDJ, F4P5K9_BATDJ, F4P5T1_BATDJ, F4P6A7_BATDJ, F4P6Q5_BATDJ, F4P8T0_BATDJ, F4P999_BATDJ, F4P9K6_BATDJ, F4P9Y7_BATDJ, F4PB50_BATDJ, F4PBG9_BATDJ, F4PBM6_BATDJ, F4PDM2_BATDJ, ALG14 -> N-Glycan biosynthesis, and Glycosyltransferase 39-like
F4NRE9_BATDJ, F4NRN8_BATDJ, F4NRZ3_BATDJ, F4NSW2_BATDJ, F4NT00_BATDJ, F4NT01_BATDJ, F4NTG3_BATDJ, F4NTX7_BATDJ, F4NUP6_BATDJ, F4NUS0_BATDJ, F4NV70_BATDJ, F4NV83_BATDJ, F4NXS8_BATDJ, ALG13, F4NYQ4_BATDJ, F4NZC1_BATDJ, F4P110_BATDJ, F4P143_BATDJ, F4P1B1_BATDJ, F4P3S1_BATDJ, F4P4B3_BATDJ, F4P4D1_BATDJ, F4P5K9_BATDJ, F4P5T1_BATDJ, F4P6A7_BATDJ, F4P999_BATDJ, F4P9K6_BATDJ, F4P9Y7_BATDJ, F4PB50_BATDJ, F4PBG9_BATDJ, F4PBM6_BATDJ, ALG14 -> N-Glycan biosynthesis, and Glucosidase II beta subunit-like
F4NRN8_BATDJ, F4NRZ3_BATDJ, F4NSW2_BATDJ, F4NV70_BATDJ, F4NZC1_BATDJ, F4P3S1_BATDJ, F4P4D1_BATDJ, F4P5K9_BATDJ, F4P5T1_BATDJ, F4P6A7_BATDJ, F4P999_BATDJ, F4P9K6_BATDJ, F4PBG9_BATDJ, F4PBM6_BATDJ -> Oligosaccharyltransferase complex, and Dolichol-linked oligosaccharide biosynthetic process
F4NRZ3_BATDJ, F4P3S1_BATDJ, F4P5K9_BATDJ, F4P6A7_BATDJ, F4PBM6_BATDJ -> GPI mannosyltransferase, and Glucosyltransferase activity
F4NRN8_BATDJ, F4NV70_BATDJ, F4NZC1_BATDJ, F4P4D1_BATDJ, F4P5T1_BATDJ, F4P999_BATDJ -> Oligosaccharyltransferase complex
F4NRE9_BATDJ, F4NTX7_BATDJ, F4NUP6_BATDJ, F4NUS0_BATDJ, F4NV83_BATDJ, F4NYQ4_BATDJ, F4P110_BATDJ, F4P143_BATDJ, F4P4B3_BATDJ, F4P9Y7_BATDJ, F4PB50_BATDJ -> N-glycan processing, and UDP-glucose metabolic process
F4NTX7_BATDJ, F4NUP6_BATDJ, F4NUS0_BATDJ, F4NYQ4_BATDJ, F4P143_BATDJ, F4P9Y7_BATDJ -> Glucosidase II complex
F4NRN7_BATDJ, F4NSI1_BATDJ, F4NSR2_BATDJ, F4NT83_BATDJ, F4NUD7_BATDJ, F4NUZ4_BATDJ, F4NW54_BATDJ, F4NWI3_BATDJ, F4NWW4_BATDJ, F4NXL7_BATDJ, F4P079_BATDJ, F4P5J6_BATDJ, F4P6L5_BATDJ, F4P9G2_BATDJ, F4PC77_BATDJ -> Post-translational protein targeting to endoplasmic reticulum membrane, and Signal peptide processing
F4NSI1_BATDJ, F4NSR2_BATDJ, F4NW54_BATDJ, F4NWW4_BATDJ, F4NXL7_BATDJ, F4P079_BATDJ, F4PC77_BATDJ -> Post-translational protein targeting to endoplasmic reticulum membrane
F4NT83_BATDJ, F4NUD7_BATDJ, F4NUZ4_BATDJ, F4P6L5_BATDJ, F4P9G2_BATDJ -> Signal peptidase complex, and Peptidase S26
F4NTA1_BATDJ, F4NTJ9_BATDJ, F4NVN6_BATDJ, F4NVN7_BATDJ, F4NXU9_BATDJ, F4NYX7_BATDJ, F4NYZ9_BATDJ, F4NZ00_BATDJ, F4NZ95_BATDJ, F4P2X6_BATDJ, F4P6Q2_BATDJ, F4P799_BATDJ, F4P859_BATDJ, F4P8M5_BATDJ, F4P9A2_BATDJ, F4PAS4_BATDJ, F4PDC9_BATDJ, F4PE17_BATDJ, F4PEJ0_BATDJ, F4PEV5_BATDJ -> DNA-binding transcription factor activity, RNA polymerase II-specific, and Ndc80 complex
F4NVN6_BATDJ, F4NYX7_BATDJ, F4NYZ9_BATDJ, F4NZ00_BATDJ, F4NZ95_BATDJ, F4P2X6_BATDJ, F4P6Q2_BATDJ, F4P799_BATDJ, F4P859_BATDJ, F4P8M5_BATDJ, F4PAS4_BATDJ, F4PDC9_BATDJ, F4PE17_BATDJ, F4PEJ0_BATDJ, F4PEV5_BATDJ -> DNA-binding transcription factor activity, RNA polymerase II-specific, and Ndc80 complex
F4NVN6_BATDJ, F4NYX7_BATDJ, F4NYZ9_BATDJ, F4NZ95_BATDJ, F4P6Q2_BATDJ, F4P8M5_BATDJ, F4PAS4_BATDJ, F4PDC9_BATDJ, F4PE17_BATDJ, F4PEJ0_BATDJ -> Mixed, incl. Ndc80 complex, and Transcriptional activator Hac1/HY5
F4NZ95_BATDJ, F4P6Q2_BATDJ, F4P8M5_BATDJ, F4PDC9_BATDJ, F4PE17_BATDJ -> Ndc80 complex, and Monopolar spindle attachment to meiosis I kinetochore
F4NRL3_BATDJ, F4NRU9_BATDJ, F4NRZ6_BATDJ, F4NVP8_BATDJ, F4NW52_BATDJ, F4NZ92_BATDJ, F4NZE8_BATDJ, F4P0M7_BATDJ, F4P1G1_BATDJ, F4P1T9_BATDJ, F4P3B5_BATDJ, F4P3X1_BATDJ, F4P5R0_BATDJ, F4P698_BATDJ, F4P6U1_BATDJ, F4P6X3_BATDJ, F4P7I1_BATDJ, F4P828_BATDJ, F4P8E5_BATDJ, F4PA36_BATDJ, F4PA63_BATDJ, F4PAM0_BATDJ, F4PAV0_BATDJ, F4PC49_BATDJ, F4PCR8_BATDJ, F4PEI7_BATDJ -> Mixed, incl. Regulation of transcription by RNA polymerase III, and Histone H4-R3 methylation
F4NRL3_BATDJ, F4NRU9_BATDJ, F4NVP8_BATDJ, F4NW52_BATDJ, F4NZ92_BATDJ, F4P0M7_BATDJ, F4P1G1_BATDJ, F4P1T9_BATDJ, F4P3B5_BATDJ, F4P698_BATDJ, F4P8E5_BATDJ, F4PA63_BATDJ, F4PAM0_BATDJ, F4PAV0_BATDJ, F4PC49_BATDJ, F4PEI7_BATDJ -> Mixed, incl. Protein kinase CK2 complex, and Histone H4-R3 methylation
F4NRL3_BATDJ, F4P1G1_BATDJ, F4P3B5_BATDJ, F4PAM0_BATDJ, F4PAV0_BATDJ, F4PC49_BATDJ, F4PEI7_BATDJ -> Protein kinase CK2 complex, and Cyclin-dependent protein kinase activity
F4NVP8_BATDJ, F4P1T9_BATDJ, F4P698_BATDJ, F4P8E5_BATDJ, F4PA63_BATDJ -> Histone H4-R3 methylation, and Domain at the C-termini of GCD6, eIF-2B epsilon, eIF-4 gamma and eIF-5
F4NRZ6_BATDJ, F4P3X1_BATDJ, F4P5R0_BATDJ, F4P7I1_BATDJ, F4PCR8_BATDJ -> Mixed, incl. La-type HTH domain, and Regulation of DNA-templated transcription, initiation
F4NRW3_BATDJ, F4NRY0_BATDJ, F4NTL4_BATDJ, F4NY80_BATDJ, F4P0Q0_BATDJ, F4P5C1_BATDJ, F4P6F9_BATDJ, F4PAA8_BATDJ, F4PDL3_BATDJ, F4PEP8_BATDJ -> Mixed, incl. snRNA transcription, and Serine incorporator (Serinc)
F4NRW3_BATDJ, F4NRY0_BATDJ, F4NTL4_BATDJ, F4P6F9_BATDJ, F4PEP8_BATDJ -> E3 ubiquitin-protein ligase RNF123/RSPRY1-like, and Myb domain
F4NUR2_BATDJ, F4NVT9_BATDJ, F4NWE6_BATDJ, F4P663_BATDJ, F4PBI8_BATDJ -> Tyrosinase copper-binding domain
F4NRC5_BATDJ, F4NS30_BATDJ, F4NS50_BATDJ, F4NT54_BATDJ, F4NTQ7_BATDJ, F4NUG5_BATDJ, F4NW35_BATDJ, F4NWE5_BATDJ, F4NWX2_BATDJ, F4NX66_BATDJ, F4NYN5_BATDJ, F4NYX0_BATDJ, F4NYX2_BATDJ, F4NZI4_BATDJ, F4NZU9_BATDJ, F4NZX9_BATDJ, F4P0D1_BATDJ, F4P0Z9_BATDJ, F4P1A4_BATDJ, F4P2S0_BATDJ, F4P2Y4_BATDJ, F4P398_BATDJ, F4P3N2_BATDJ, F4P421_BATDJ, F4P489_BATDJ, F4P6E2_BATDJ, F4P793_BATDJ, F4P7J2_BATDJ, F4P7Q3_BATDJ, F4P7S8_BATDJ, F4P834_BATDJ, F4P898_BATDJ, F4P8N2_BATDJ, F4P998_BATDJ, F4PAV3_BATDJ, F4PAW9_BATDJ, F4PBB7_BATDJ, F4PBJ9_BATDJ, F4PBK0_BATDJ, F4PBK1_BATDJ -> Mixed, incl. Phagosome, and Post-chaperonin tubulin folding pathway
F4NRC5_BATDJ, F4NS30_BATDJ, F4NUG5_BATDJ, F4NW35_BATDJ, F4NWX2_BATDJ, F4NX66_BATDJ, F4NYN5_BATDJ, F4NYX0_BATDJ, F4NZX9_BATDJ, F4P0D1_BATDJ, F4P489_BATDJ, F4P6E2_BATDJ, F4P793_BATDJ, F4P7Q3_BATDJ, F4P7S8_BATDJ, F4P898_BATDJ, F4P8N2_BATDJ, F4PBB7_BATDJ, F4PBJ9_BATDJ, F4PBK0_BATDJ, F4PBK1_BATDJ -> Mixed, incl. FAD-binding 8, and NADPH oxidase complex
F4NRC5_BATDJ, F4NS30_BATDJ, F4NUG5_BATDJ, F4NWX2_BATDJ, F4NYN5_BATDJ, F4NZX9_BATDJ, F4P0D1_BATDJ, F4P6E2_BATDJ, F4P7Q3_BATDJ, F4P7S8_BATDJ, F4P898_BATDJ, F4P8N2_BATDJ, F4PBB7_BATDJ, F4PBK0_BATDJ, F4PBK1_BATDJ -> FAD-binding 8, and NADPH oxidase complex
F4NRC5_BATDJ, F4NUG5_BATDJ, F4NWX2_BATDJ, F4NYN5_BATDJ, F4NZX9_BATDJ, F4P6E2_BATDJ, F4P7Q3_BATDJ, F4P7S8_BATDJ, F4P898_BATDJ, F4PBB7_BATDJ -> FAD-binding 8, and NADPH oxidase complex
F4NRC5_BATDJ, F4NUG5_BATDJ, F4NYN5_BATDJ, F4NZX9_BATDJ, F4PBB7_BATDJ -> FAD-binding 8, and NADPH oxidase complex
F4NS50_BATDJ, F4NTQ7_BATDJ, F4NWE5_BATDJ, F4NYX2_BATDJ, F4NZI4_BATDJ, F4P0Z9_BATDJ, F4P1A4_BATDJ, F4P2S0_BATDJ, F4P398_BATDJ, F4P3N2_BATDJ, F4P421_BATDJ, F4P7J2_BATDJ, F4P834_BATDJ, F4P998_BATDJ, F4PAV3_BATDJ, F4PAW9_BATDJ -> Post-chaperonin tubulin folding pathway, and Carbonate dehydratase activity
F4NS50_BATDJ, F4NTQ7_BATDJ, F4P0Z9_BATDJ, F4P2S0_BATDJ, F4P398_BATDJ, F4P3N2_BATDJ, F4P421_BATDJ, F4P834_BATDJ, F4PAV3_BATDJ, F4PAW9_BATDJ -> Post-chaperonin tubulin folding pathway, and ADP-ribosylation factor-like protein 2/3
F4NTQ7_BATDJ, F4P2S0_BATDJ, F4P398_BATDJ, F4P3N2_BATDJ, F4P421_BATDJ -> Tubulin binding cofactor C-like domain, and Lipoprotein transport
F4NWE5_BATDJ, F4NYX2_BATDJ, F4NZI4_BATDJ, F4P1A4_BATDJ, F4P7J2_BATDJ, F4P998_BATDJ -> Carbonate dehydratase activity, and DM9 repeat
F4NRN4_BATDJ, F4NSZ3_BATDJ, F4NTQ3_BATDJ, F4NUJ7_BATDJ, F4NUM7_BATDJ, F4NVZ3_BATDJ, F4NWG4_BATDJ, F4NWL8_BATDJ, F4NWQ5_BATDJ, F4NXB4_BATDJ, F4NXD5_BATDJ, F4NXN4_BATDJ, F4NZ08_BATDJ, NNRD_BATDJ, F4NZR9_BATDJ, F4P1Q1_BATDJ, F4P276_BATDJ, F4P2K2_BATDJ, F4P2N5_BATDJ, F4P3H5_BATDJ, F4P4F4_BATDJ, F4P563_BATDJ, F4P6F2_BATDJ, F4P8J5_BATDJ, F4PBR9_BATDJ, F4PCR7_BATDJ, F4PD18_BATDJ, F4PDX2_BATDJ, F4PEE4_BATDJ, F4PFQ5_BATDJ, F4PFZ9_BATDJ -> Mixed, incl. Endoribonuclease complex, and Pyridoxine metabolic process
F4NRN4_BATDJ, F4NSZ3_BATDJ, F4NTQ3_BATDJ, F4NUJ7_BATDJ, F4NUM7_BATDJ, F4NWG4_BATDJ, F4NXB4_BATDJ, F4NXD5_BATDJ, F4NZ08_BATDJ, F4P1Q1_BATDJ, F4P2K2_BATDJ, F4P2N5_BATDJ, F4P6F2_BATDJ, F4P8J5_BATDJ, F4PFQ5_BATDJ -> Ribonuclease P complex, and MatE
F4NRN4_BATDJ, F4NSZ3_BATDJ, F4NTQ3_BATDJ, F4NUJ7_BATDJ, F4NUM7_BATDJ, F4NWG4_BATDJ, F4NZ08_BATDJ, F4P1Q1_BATDJ, F4P6F2_BATDJ, F4P8J5_BATDJ -> Ribonuclease P complex, and RNAse P Rpr2/Rpp21/SNM1 subunit domain
F4NTQ3_BATDJ, F4NWG4_BATDJ, F4P1Q1_BATDJ, F4P6F2_BATDJ, F4P8J5_BATDJ -> Ribonuclease P complex
F4NWL8_BATDJ, F4NXN4_BATDJ, NNRD_BATDJ, F4NZR9_BATDJ, F4P276_BATDJ, F4P4F4_BATDJ, F4P563_BATDJ, F4PCR7_BATDJ, F4PDX2_BATDJ, F4PEE4_BATDJ, F4PFZ9_BATDJ -> Pyridoxine metabolic process, and Isoamyl acetate-hydrolyzing esterase Iah1-like
F4NWL8_BATDJ, F4NXN4_BATDJ, F4NZR9_BATDJ, F4P276_BATDJ, F4PCR7_BATDJ -> Pyridoxine metabolic process, and YjeF N-terminal domain
F4NRQ8_BATDJ, F4NSH1_BATDJ, F4NT08_BATDJ, F4NTM9_BATDJ, F4NUC2_BATDJ, F4NUL5_BATDJ, F4NUL9_BATDJ, F4NUU4_BATDJ, F4NVR1_BATDJ, F4NXH6_BATDJ, F4NXK2_BATDJ, F4NYD8_BATDJ, F4NYW1_BATDJ, F4P024_BATDJ, F4P3W7_BATDJ, F4P4E7_BATDJ, F4P579_BATDJ, F4P5I0_BATDJ, F4P5J7_BATDJ, F4P5U2_BATDJ, F4P5W6_BATDJ, F4P6P7_BATDJ, F4P7M4_BATDJ, F4P7Q5_BATDJ, F4P7Z4_BATDJ, F4P889_BATDJ, F4P8F4_BATDJ, F4P8S3_BATDJ, F4P9F9_BATDJ, F4PCZ7_BATDJ, F4PDK8_BATDJ, F4PDU9_BATDJ -> Multivesicular body sorting pathway, and ESCRT assembly domain
